Organism: Rhodosalinus sediminis. Proteins placed by automatic annotation (unreviewed entries).

Sub-pathway: UMP from uracil
Step 1 of 1: uracil phosphoribosyltransferase (EC 2.4.2.9). Genes: upp (DRV84_00705, A0A3D9BZN8)
  UMP + diphosphate = 5-phospho-alpha-D-ribose 1-diphosphate + uracil [RHEA:13017]

Pathway: UMP biosynthesis via salvage pathway (pyrimidine metabolism) in Rhodosalinus sediminis.
